# Vesicle trafficking > endocytic trafficking > ESCRT-mediated sorting > ESCRT-II complex > component VPS36

Organism: Oryza sativa Kitaake
Source: MapMan bin assignment (PLAZA 5.0)

Genes assigned to this bin (1):
- OsKitaake01g374500

Identifier: 22.4.1.2.3
Parent bin: Vesicle trafficking > endocytic trafficking > ESCRT-mediated sorting > ESCRT-II complex
